A KEGG organism pathway
Organism: Sporosarcina oncorhynchi (Prokaryotes > Bacteria > Bacilli > Sporosarcina)
Genes are placed on KEGG's reference pathway by orthology. The organism may not use every step.

## Interactions and regulation (reference wiring, genes placed by orthology)
- Key: -> activation, -| inhibition, => induced expression, =| repressed expression, --- binding, -+- dissociation, ..> indirect effect, -/- lost interaction, ... state change.
- Orthophosphate is linked to QWT69_05720 [phoR] (relation type not given)
- QWT69_05720 [phoR] -> QWT69_05715 [phoB1]/QWT69_10150 [phoB1] (phosphorylation)
- QWT69_05715 [phoB1]/QWT69_10150 [phoB1] => QWT69_00205 [ALP]
- QWT69_04135 [degS] -> QWT69_04140 [degU] (phosphorylation)
- Bacitracin/Ramoplanin A2/Vancomycin is linked to QWT69_01340 [liaS] (relation type not given)
- QWT69_01340 [liaS] -> QWT69_01335 [liaR] (phosphorylation)
- QWT69_01335 [liaR] => QWT69_01355 [liaI]; QWT69_01340 [liaS]; QWT69_01335 [liaR]
- QWT69_16370 [desK] -> QWT69_16365 [desR] (phosphorylation)
- QWT69_16365 [desR] => QWT69_16380 [FAD6]
- Oxygen is linked to QWT69_08505 [resE] (relation type not given)
- QWT69_08505 [resE] -> QWT69_08510 [resD] (phosphorylation)
- QWT69_08510 [resD] => QWT69_09750 [COX15]
- walK -> yycF (phosphorylation)
- Oxygen is linked to QWT69_01635 [nreB] (relation type not given)
- QWT69_01635 [nreB] -> QWT69_01640 [nreC] (phosphorylation)
- QWT69_01640 [nreC] => QWT69_01630 [nreA]; QWT69_01635 [nreB]; QWT69_01640 [nreC]; QWT69_01610 [narG]; narH; narJ; narI
- Bacitracin is linked to QWT69_01530 [bceS] (relation type not given)
- QWT69_01530 [bceS] -> QWT69_01525 [bceR] (phosphorylation)
- QWT69_01525 [bceR] => QWT69_01535 [bceA]; QWT69_01540 [bceB]
- QWT69_04215 [yxdK] -> QWT69_04210 [yxdJ] (phosphorylation)
- QWT69_04210 [yxdJ] => QWT69_04220 [yxdL]; QWT69_04225 [yxdM]
- the complex of QWT69_09040 [cheA] + QWT69_01385 [mcp] group (QWT69_01385 [mcp], QWT69_01550 [mcp], QWT69_02405 [mcp], QWT69_03370 [mcp], QWT69_04495 [mcp], QWT69_04520 [mcp], QWT69_04865 [mcp], QWT69_11860 [mcp], QWT69_13040 [mcp], QWT69_13320 [mcp]) + QWT69_07365 [cheW]/QWT69_09035 [cheW] -> QWT69_09090 [cheY]; QWT69_09045 [cheB]; QWT69_06580 [cheV] (phosphorylation)
- QWT69_09045 [cheB] -| QWT69_01385 [mcp] group (demethylation)
- QWT69_08355 [cheR] -> QWT69_01385 [mcp] group (methylation)
- QWT69_02325 [spo0F] -> QWT69_06450 [spo0B] (phosphorylation)
- QWT69_06450 [spo0B] -> spo0A (phosphorylation)
- flgM -| QWT69_09020 [fliA]

## Genes
- QWT69_05720: ATP-binding protein [K07636; EC 2.7.13.3]
- QWT69_05715: response regulator transcription factor [K07658]
- QWT69_10150: response regulator transcription factor [K07658]
- QWT69_00205: alkaline phosphatase [K01077; EC 3.1.3.1]
- QWT69_15505: PstS family phosphate ABC transporter substrate-binding protein [K02040]
- QWT69_16065: trypsin-like peptidase domain-containing protein [K04771; EC 3.4.21.107]
- QWT69_00995: flagellin [K02406]
- QWT69_04250: flagellin [K02406]
- QWT69_04325: flagellin [K02406]
- QWT69_09020: FliA/WhiG family RNA polymerase sigma factor [K02405]
- motA (QWT69_12150): (GenBank) flagellar motor stator protein MotA [K02556]
- QWT69_02935: tripartite tricarboxylate transporter permease [K07793]
- QWT69_03660: tripartite tricarboxylate transporter permease [K07793]
- QWT69_02930: tripartite tricarboxylate transporter TctB family protein [K07794]
- QWT69_02925: tripartite tricarboxylate transporter substrate binding protein [K07795]
- QWT69_08505: ATP-binding protein [K07651; EC 2.7.13.3]
- QWT69_08510: response regulator transcription factor [K07775]
- QWT69_09750: heme A synthase [K02259; EC 1.17.99.9]
- walK (QWT69_17120): (GenBank) cell wall metabolism sensor histidine kinase WalK [K07652; EC 2.7.13.3]
- yycF (QWT69_17125): (GenBank) response regulator YycF [K07668]
- dnaA (QWT69_00005): (GenBank) chromosomal replication initiator protein DnaA [K02313]
- QWT69_01530: sensor histidine kinase [K11629; EC 2.7.13.3]
- QWT69_01525: response regulator transcription factor [K11630]
- QWT69_01535: ABC transporter ATP-binding protein [K11631]
- QWT69_01540: ABC transporter permease [K11632]
- QWT69_04215: sensor histidine kinase [K11633; EC 2.7.13.3]
- QWT69_04210: response regulator transcription factor [K11634]
- QWT69_04220: ABC transporter ATP-binding protein [K11635]
- QWT69_04225: ABC transporter permease [K11636]
- QWT69_14800: D-alanyl-D-alanine carboxypeptidase family protein [K07260; EC 3.4.17.14]
- QWT69_15310: VanW family protein [K18346]
- QWT69_02325: response regulator [K02490]
- QWT69_06450: Spo0B domain-containing protein [K06375; EC 2.7.-.-]
- spo0A (QWT69_07270): (GenBank) sporulation transcription factor Spo0A [K07699]
- QWT69_16285: CoA ester lyase [K01644; EC 4.1.3.34]
- QWT69_04960: malic enzyme-like NAD(P)-binding protein [K00027; EC 1.1.1.38]
- QWT69_10545: NAD(P)-dependent oxidoreductase [K00027; EC 1.1.1.38]
- QWT69_01610: nitrate reductase subunit alpha [K00370; EC 1.7.5.1, 1.7.99.-]
- narH (QWT69_01615): (GenBank) nitrate reductase subunit beta [K00371; EC 1.7.5.1, 1.7.99.-]
- narI (QWT69_01625): (GenBank) respiratory nitrate reductase subunit gamma [K00374; EC 1.7.5.1, 1.7.99.-]
- narJ (QWT69_01620): (GenBank) nitrate reductase molybdenum cofactor assembly chaperone [K00373]
- csrA (QWT69_04320): (GenBank) carbon storage regulator CsrA [K03563]
- QWT69_04135: sensor histidine kinase [K07777; EC 2.7.13.3]
- QWT69_04140: response regulator transcription factor [K07692]
- QWT69_16370: sensor histidine kinase [K07778; EC 2.7.13.3]
- QWT69_16365: response regulator transcription factor [K07693]
- QWT69_16380: fatty acid desaturase [K10255; EC 1.14.19.23, 1.14.19.45]
- QWT69_01340: sensor histidine kinase [K11617; EC 2.7.13.3]
- QWT69_01335: response regulator transcription factor [K11618]
- QWT69_01355: ABC transporter permease [K11619]
- liaF (QWT69_01345): (GenBank) cell wall-active antibiotics response protein LiaF [K11622]
- QWT69_01635: sensor histidine kinase [K07683; EC 2.7.13.3]
- QWT69_01640: response regulator transcription factor [K07696]
- QWT69_01630: GAF domain-containing protein [K10851]
- QWT69_03745: hypothetical protein [K02651]
- QWT69_03725: AAA family ATPase [K02282]
- QWT69_03730: CpaF family protein [K02283; EC 7.4.2.8]
- QWT69_03735: type II secretion system F family protein [K12510]
- QWT69_03740: type II secretion system F family protein [K12511]
- QWT69_01880: short-chain fatty acid transporter [K02106]
- QWT69_02270: acetyl-CoA C-acetyltransferase [K00626; EC 2.3.1.9]
- QWT69_08675: acetyl-CoA C-acetyltransferase [K00626; EC 2.3.1.9]
- QWT69_06360: prepilin-type N-terminal cleavage/methylation domain-containing protein [K02650]
- QWT69_08355: protein-glutamate O-methyltransferase CheR [K00575; EC 2.1.1.80]
- QWT69_01385: globin-coupled sensor protein [K03406]
- QWT69_01550: methyl-accepting chemotaxis protein [K03406]
- QWT69_02405: methyl-accepting chemotaxis protein [K03406]
- QWT69_03370: methyl-accepting chemotaxis protein [K03406]
- QWT69_04495: methyl-accepting chemotaxis protein [K03406]
- QWT69_04520: methyl-accepting chemotaxis protein [K03406]
- QWT69_04865: methyl-accepting chemotaxis protein [K03406]
- QWT69_11860: methyl-accepting chemotaxis protein [K03406]
- QWT69_13040: methyl-accepting chemotaxis protein [K03406]
- QWT69_13320: methyl-accepting chemotaxis protein [K03406]
- QWT69_07365: chemotaxis protein CheW [K03408]
- QWT69_09035: chemotaxis protein CheW [K03408]
- QWT69_09040: chemotaxis protein CheA [K03407; EC 2.7.13.3]
- QWT69_09090: response regulator [K03413]
- QWT69_09045: chemotaxis response regulator protein-glutamate methylesterase [K03412; EC 3.1.1.61, 3.5.1.44]
- QWT69_06580: chemotaxis protein [K03415]
- dctP (QWT69_03560): (GenBank) TRAP transporter substrate-binding protein DctP [K11688]
- QWT69_03565: TRAP transporter small permease [K11689]
- QWT69_03570: TRAP transporter large permease [K11690]
- QWT69_16270: TRAP transporter large permease subunit [K11690]
- QWT69_02845: Crp/Fnr family transcriptional regulator [K10914]
- QWT69_01720: helix-turn-helix transcriptional regulator [K07720]
- QWT69_12435: cytochrome ubiquinol oxidase subunit I [K00425; EC 7.1.1.7]
- QWT69_12430: cytochrome d ubiquinol oxidase subunit II [K00426; EC 7.1.1.7]
- wecB (QWT69_02440): (GenBank) UDP-N-acetylglucosamine 2-epimerase (non-hydrolyzing) [K01791; EC 5.1.3.14]
- QWT69_02650: nucleotide sugar dehydrogenase [K02472; EC 1.1.1.336]
- flgM (QWT69_04290): (GenBank) flagellar biosynthesis anti-sigma factor FlgM [K02398]

This pathway is Two-component system - Sporosarcina oncorhynchi.
KEGG pathway sow02020
Class: Environmental Information Processing > Signal transduction
